One subsystem of AGORA2 Fusicatenibacter saccharivorans ERR1022307, a genome-scale metabolic model of Fusicatenibacter saccharivorans ERR1022307, version 2.01: 11 reactions and 12 genes.

1. ATP phosphoribosyltransferase, EC 2.4.2.17
   ATP + 5-Phospho-alpha-D-ribose 1-diphosphate -> Diphosphate + 1-(5-Phosphoribosyl)-ATP  (cytosol)
   Genes: ERR1022307.contigs.RAST.CDS.2457 or (unknown gene and ERR1022307.contigs.RAST.CDS.2456)

2. phosphoribosyl-ATP pyrophosphatase, EC 3.6.1.31
   Water + 1-(5-Phosphoribosyl)-ATP -> proton + Diphosphate + 1-(5-Phosphoribosyl)-AMP  (cytosol)
   Genes: ERR1022307.contigs.RAST.CDS.2460 and ERR1022307.contigs.RAST.CDS.2460

3. phosphoribosyl-AMP cyclohydrolase, EC 3.5.4.19
   Water + 1-(5-Phosphoribosyl)-AMP -> 1-(5-Phosphoribosyl)-5-[(5-phosphoribosylamino)methylideneamino]imidazole-4-carboxamide  (cytosol)
   Genes: ERR1022307.contigs.RAST.CDS.2460 and ERR1022307.contigs.RAST.CDS.2460

4. 1-(5-phosphoribosyl)-5-[(5-phosphoribosylamino)methylideneamino)imidazole-4-carboxamide isomerase, EC 5.3.1.16
   1-(5-Phosphoribosyl)-5-[(5-phosphoribosylamino)methylideneamino]imidazole-4-carboxamide <-> 5-[(5-phospho-1-deoxyribulos-1-ylamino)methylideneamino]-1-(5-phosphoribosyl)imidazole-4-carboxamide  (cytosol)
   Genes: ERR1022307.contigs.RAST.CDS.1052

5. Imidazole-glycerol-3-phosphate synthase, EC 2.4.2.-
   L-glutamine + 5-[(5-phospho-1-deoxyribulos-1-ylamino)methylideneamino]-1-(5-phosphoribosyl)imidazole-4-carboxamide -> 5-Amino-1-(5-Phospho-D-ribosyl)imidazole-4-carboxamide + D-erythro-1-(Imidazol-4-yl)glycerol 3-phosphate + L-glutamate + proton  (cytosol)
   Genes: ERR1022307.contigs.RAST.CDS.2222 and ERR1022307.contigs.RAST.CDS.2221

6. imidazoleglycerol-phosphate dehydratase, EC 4.2.1.19
   D-erythro-1-(Imidazol-4-yl)glycerol 3-phosphate -> Water + 3-(Imidazol-4-yl)-2-oxopropyl phosphate  (cytosol)
   Genes: ERR1022307.contigs.RAST.CDS.2459

7. Histidinol-phosphate aminotransferase (EC 2.6.1.9)
   2-Oxoglutarate + L-Histidinol phosphate <-> L-glutamate + 3-(Imidazol-4-yl)-2-oxopropyl phosphate  (cytosol)
   Genes: unknown gene and ERR1022307.contigs.RAST.CDS.2771

8. histidinol-phosphatase, EC 3.1.3.15
   Water + L-Histidinol phosphate -> L-Histidinol + hydrogenphosphate  (cytosol)
   Genes: ERR1022307.contigs.RAST.CDS.2243 or ERR1022307.contigs.RAST.CDS.1159

9. L-histidinol:NAD+ oxidoreductase
   L-Histidinol + Nicotinamide adenine dinucleotide <-> proton + L-Histidinal + Nicotinamide adenine dinucleotide - reduced  (cytosol)
   Genes: ERR1022307.contigs.RAST.CDS.2458

10. L-histidinal:NAD+ oxidoreductase
   Water + L-Histidinal + Nicotinamide adenine dinucleotide -> 2 proton + L-histidine + Nicotinamide adenine dinucleotide - reduced  (cytosol)
   Genes: ERR1022307.contigs.RAST.CDS.2458

11. Imidazole Acetaldeyde Dehydrogenase, EC 1.2.1.3
   Water + imidazole-4-acetaldehyde + Nicotinamide adenine dinucleotide -> 2 proton + imidazol-4-ylacetate + Nicotinamide adenine dinucleotide - reduced  (cytosol)
   Genes: ERR1022307.contigs.RAST.CDS.502

Genes: ERR1022307.contigs.RAST.CDS.2457, ERR1022307.contigs.RAST.CDS.2456, ERR1022307.contigs.RAST.CDS.2458, ERR1022307.contigs.RAST.CDS.2243, ERR1022307.contigs.RAST.CDS.1159, ERR1022307.contigs.RAST.CDS.2771, ERR1022307.contigs.RAST.CDS.2222, ERR1022307.contigs.RAST.CDS.2221, ERR1022307.contigs.RAST.CDS.2459, ERR1022307.contigs.RAST.CDS.502, ERR1022307.contigs.RAST.CDS.2460, ERR1022307.contigs.RAST.CDS.1052

Subsystem: Histidine metabolism